Organism: Malus domestica
Source: MapMan bin assignment (PLAZA 5.0)

Topoisomerase-VI complex (6):
MD01G1231400, MD07G1303400, MD11G1201200, MD14G1112000, MD14G1245900, MD16G1094900

Accessory protein (1):
MD04G1022200

Accessory protein (1):
MD15G1150700

Accessory protein (2):
MD01G1061000 MD07G1136800

Accessory protein (1):
MD11G1063300

MapMan bin: Cell cycle organisation > mitosis and meiosis > meiotic recombination > meiotic double strand break initiation
Identifier: 13.3.5.2
Parent bin: Cell cycle organisation > mitosis and meiosis > meiotic recombination
Child terms with annotated genes: Cell cycle organisation > mitosis and meiosis > meiotic recombination > meiotic double strand break initiation > meiotic topoisomerase-VI complex (6); Cell cycle organisation > mitosis and meiosis > meiotic recombination > meiotic double strand break initiation > accessory protein (PRD1/MEI1) (1); Cell cycle organisation > mitosis and meiosis > meiotic recombination > meiotic double strand break initiation > accessory protein (PRD2/MEI4) (1); Cell cycle organisation > mitosis and meiosis > meiotic recombination > meiotic double strand break initiation > accessory protein (PRD3/PAIR1) (2); Cell cycle organisation > mitosis and meiosis > meiotic recombination > meiotic double strand break initiation > accessory protein (DFO) (1)
